A KEGG organism pathway
Organism: Pectobacterium aquaticum (Prokaryotes > Bacteria > Enterobacteria > Pectobacterium)
Genes are placed on KEGG's reference pathway by orthology. The organism may not use every step.

[Reactions]
* Propenoyl-CoA <=> 3-Hydroxypropionyl-CoA. 3-Hydroxypropionyl-CoA <=> Propenoyl-CoA + H2O (R03045, EC 4.2.1.17). Catalysed by 3-hydroxyacyl-CoA dehydrogenase / enoyl-CoA hydratase / 3-hydroxybutyryl-CoA epimerase: fadJ (DMB82_0007220); 3-hydroxyacyl-CoA dehydrogenase / enoyl-CoA hydratase / 3-hydroxybutyryl-CoA epimerase / enoyl-CoA isomerase: fadB (DMB82_0018125).
* 3-Oxopropanoate => Acetyl-CoA. 3-Oxopropanoate + CoA + NAD+ <=> Acetyl-CoA + CO2 + NADH + H+ (R00705, EC 1.2.1.18, 1.2.1.27). Catalysed by malonate-semialdehyde dehydrogenase (acetylating) / methylmalonate-semialdehyde dehydrogenase: DMB82_0013690.
* 3-Oxopropanoate => Acetyl-CoA. 3-Oxopropanoate + CoA + NADP+ <=> Acetyl-CoA + CO2 + NADPH + H+ (R00706, EC 1.2.1.18). Catalysed by malonate-semialdehyde dehydrogenase (acetylating) / methylmalonate-semialdehyde dehydrogenase: DMB82_0013690.
* (Z)-But-2-ene-1,2,3-tricarboxylate <=> (2S,3R)-3-Hydroxybutane-1,2,3-tricarboxylate. (2S,3R)-3-Hydroxybutane-1,2,3-tricarboxylate <=> (Z)-But-2-ene-1,2,3-tricarboxylate + H2O (R04425, EC 4.2.1.99). Catalysed by aconitate hydratase 2 / 2-methylisocitrate dehydratase: acnB (DMB82_0016995); aconitate hydratase A / 2-methylisocitrate dehydratase: acnA (DMB82_0009755).
* (2S,3R)-3-Hydroxybutane-1,2,3-tricarboxylate <=> Succinate. (2S,3R)-3-Hydroxybutane-1,2,3-tricarboxylate <=> Pyruvate + Succinate (R00409, EC 4.1.3.30). Catalysed by isocitrate/methylisocitrate lyase: aceA (DMB82_0018070).
* Propanoyl-CoA <=> Propionyladenylate. Propionyladenylate + CoA <=> AMP + Propanoyl-CoA (R00926, EC 6.2.1.1). Catalysed by acetyl-CoA synthetase: acs (DMB82_0004130).
* Propionyladenylate <=> Propanoate. ATP + Propanoate <=> Diphosphate + Propionyladenylate (R01354, EC 6.2.1.1). Catalysed by acetyl-CoA synthetase: acs.
* Propanoyl phosphate <=> Propanoyl-CoA. Propanoyl-CoA + Orthophosphate <=> Propanoyl phosphate + CoA (R00921, EC 2.3.1.8). Catalysed by phosphate acetyltransferase: pta (DMB82_0007380).
* 2-Oxobutanoate <=> Propanoyl-CoA. 2-Oxobutanoate + CoA <=> Propanoyl-CoA + Formate (R06987, EC 2.3.1.54). Catalysed by formate C-acetyltransferase: pflB (DMB82_0008915).
* Enzyme N6-(dihydrolipoyl)lysine => Enzyme N6-(lipoyl)lysine. Enzyme N6-(dihydrolipoyl)lysine + NAD+ <=> Enzyme N6-(lipoyl)lysine + NADH + H+ (R07618, EC 1.8.1.4). Catalysed by dihydrolipoyl dehydrogenase: lpdA (DMB82_0017035).
* Propanoate <=> Propanoyl phosphate. ATP + Propanoate <=> ADP + Propanoyl phosphate (R01353, EC 2.7.2.1). Catalysed by acetate kinase: ackA (DMB82_0007385).
* Propenoyl-CoA => Propanoyl-CoA. Propanoyl-CoA + NADP+ <=> Propenoyl-CoA + NADPH + H+ (R00919, EC 1.3.1.-). Catalysed by acrylyl-CoA reductase (NADPH): DMB82_0001260.
* beta-Alanine <=> 3-Oxopropanoate. beta-Alanine + 2-Oxoglutarate <=> 3-Oxopropanoate + L-Glutamate (R00908, EC 2.6.1.19). Catalysed by 4-aminobutyrate aminotransferase: DMB82_0010135.
* Acetyl-CoA => Malonyl-CoA. ATP + Acetyl-CoA + HCO3- <=> ADP + Orthophosphate + Malonyl-CoA (R00742, EC 6.4.1.2). Catalysed by acetyl-CoA carboxylase, biotin carboxylase subunit: accC (DMB82_0001235); acetyl-CoA carboxylase carboxyl transferase subunit alpha: accA (DMB82_0015660); acetyl-CoA carboxylase carboxyl transferase subunit beta: accD (DMB82_0007305); acetyl-CoA carboxylase biotin carboxyl carrier protein: accB (DMB82_0001240).
* (S)-Methylmalonate semialdehyde => Propanoyl-CoA. (S)-Methylmalonate semialdehyde + CoA + NAD+ <=> Propanoyl-CoA + CO2 + NADH + H+ (R00935, EC 1.2.1.27). Catalysed by malonate-semialdehyde dehydrogenase (acetylating) / methylmalonate-semialdehyde dehydrogenase: DMB82_0013690.
* Succinate <=> Succinyl-CoA. ATP + Succinate + CoA <=> ADP + Orthophosphate + Succinyl-CoA (R00405, EC 6.2.1.5). Catalysed by succinyl-CoA synthetase alpha subunit: sucD (DMB82_0014230); succinyl-CoA synthetase beta subunit: sucC (DMB82_0014235).
* Glycerone phosphate => Methylglyoxal. Glycerone phosphate <=> Methylglyoxal + Orthophosphate (R01016, EC 4.2.3.3). Catalysed by methylglyoxal synthase: DMB82_0008330.
* Methylglyoxal => Hydroxyacetone. Methylglyoxal + NADPH + H+ <=> Hydroxyacetone + NADP+ (R02528, EC 1.1.1.-). Catalysed by NADP-dependent alcohol dehydrogenase: yqhD (DMB82_0001640).
* Propane-1,2-diol <=> (S)-Lactaldehyde. Propane-1,2-diol + NAD+ <=> (S)-Lactaldehyde + NADH + H+ (R02257, EC 1.1.1.77). Catalysed by lactaldehyde reductase: fucO (DMB82_0003790).

[Compounds on the reference map, across all species]
Acetyl-CoA; Succinate; Thiamin diphosphate; Malonyl-CoA; Succinyl-CoA; beta-Alanine; Propanoyl-CoA; 2-Oxobutanoate; Glycerone phosphate; Propanoate; (S)-Lactate; 3-Oxopropanoate; (S)-Lactaldehyde; Propanal; Acrylic acid; Methylglyoxal; Propane-1,2-diol; (S)-Methylmalonyl-CoA; Propynoate; Lactoyl-CoA; Propenoyl-CoA; 3-Hydroxypropanoate; (R)-Methylmalonyl-CoA; Methylmalonate; 2-Methylcitrate; beta-Alanyl-CoA; Propanoyl phosphate; (Z)-But-2-ene-1,2,3-tricarboxylate; (2S,3R)-3-Hydroxybutane-1,2,3-tricarboxylate; Hydroxyacetone; 3-Hydroxypropionyl-CoA; Propane-1-ol; Propionyladenylate; 2-Hydroxybutanoic acid; 3-Oxopropionyl-CoA; (S)-Methylmalonate semialdehyde; Enzyme N6-(lipoyl)lysine; Enzyme N6-(dihydrolipoyl)lysine; 2-(alpha-Hydroxypropyl)thiamine diphosphate; Enzyme N6-(S-propyldihydrolipoyl)lysine; 2-Methyl-trans-aconitate

This pathway is Propanoate metabolism - Pectobacterium aquaticum.
KEGG pathway paqu00640
Class: Metabolism > Carbohydrate metabolism

[Related pathways]
* Glycolysis / Gluconeogenesis; Citrate cycle (TCA cycle); Glycine, serine and threonine metabolism; Cysteine and methionine metabolism; Valine, leucine and isoleucine degradation; beta-Alanine metabolism; Pyruvate metabolism; C5-Branched dibasic acid metabolism; Pantothenate and CoA biosynthesis
